# DNASE2B
Organism: Homo sapiens
Evidence: text mining, prediction, high-throughput screens or automatic expansion of pathway diagrams; not curated as such by hand
Identifier: Q8WZ79
Protein name: Deoxyribonuclease-2-beta

Text-mined or predicted regulation:
- TBX15 (T-box transcription factor TBX15) induces transcription of DNASE2B [ExTRI; PMID 23507146]
- Transcription factors without a cited paper, each regulates transcription of DNASE2B: CTCF, FOS, FOXA1, GATA2, STAT1, TFAP2C [PAZAR, DoRothEA confidence D]